Bacterial chemotaxis - Chlorobium limicola
KEGG pathway cli02030
Organism: Chlorobium limicola (Prokaryotes > Bacteria > Chlorobiota > Chlorobium)
Genes are placed on KEGG's reference pathway by orthology. The organism may not use every step.
Class: Cellular Processes > Cell motility

[Genes]
- Clim_1600: MCP methyltransferase/methylesterase, CheR/CheB with PAS/PAC sensor [K13924; EC 2.1.1.80, 3.1.1.61]
